A KEGG organism pathway
Organism: Phocoena phocoena (harbor porpoise) (Eukaryotes > Animals > Mammals > Artiodactyla)
Derived from the reference map by orthology, which does not show that the pathway is active here.
Only part of this genome's gene assignments is listed here.

Interactions and regulation (reference wiring, genes placed by orthology)
  Calcium cation activates PRKCA/PRKCB/PRKCG.
  Acetylcholine activates CHRM2, CHRM4, CHRNA7, CHRM1/CHRM3/CHRM5, CHRM5, CHRM3, CHRM1 and CHRNA7 group (CHRNA7, CHRNA4, CHRNB2, CHRNA3, CHRNB4, CHRNA6).
  CHRM2 activates GNAI3 group (GNAI3, GNAI1, GNAI2, GNAO1, GNB1, GNB2, GNB3, GNB5, GNG2, GNG3, GNG4, GNG5, GNG7, GNG8, GNG10, GNG11, GNG12, GNG13, GNGT1, GNGT2).
  GNAI3 group inhibits CACNA1A/CACNA1B.
  CHRM4 activates GNAI3 group.
  CHRM1 activates GNAQ/GNA11.
  GNAQ/GNA11 activates PLCB2 group (PLCB2, PLCB3, PLCB1, PLCB4).
  PLCB2 group activates D-myo-Inositol 1,4,5-trisphosphate and Diacylglycerol.
  Diacylglycerol activates PRKCA/PRKCB/PRKCG.
  D-myo-Inositol 1,4,5-trisphosphate activates ITPR1/ITPR2.
  CHRM3 activates GNAQ/GNA11.
  CHRM5 activates GNAQ/GNA11.
  GNAI3 group activates KCNJ3/KCNJ6 and PIK3CG/PIK3R5/PIK3R6.
  GNAI3 group inhibits ADCY1 group (ADCY1, ADCY2, ADCY3, ADCY4, ADCY5, ADCY6, ADCY7, ADCY8, ADCY9).
  PIK3CG/PIK3R5/PIK3R6 indirectly activates HRAS/KRAS/NRAS.
  HRAS/KRAS/NRAS indirectly activates MAP2K1.
  MAP2K1 activates MAPK1/MAPK3 by phosphorylation.
  MAPK1/MAPK3 activates FOS.
  ADCY1 group activates 3',5'-Cyclic AMP.
  3',5'-Cyclic AMP activates PRKACA/PRKACB.
  PRKACA/PRKACB activates Sodium cation/Calcium cation.
  PRKACA/PRKACB activates ADCY1 group.
  PRKACA/PRKACB indirectly activates MAPK1/MAPK3.
  Sodium cation/Calcium cation activates CAMK2A group (CAMK2A, CAMK2D, CAMK2B, CAMK2G, CAMK4) and FYN.
  FYN activates PIK3CB group (PIK3CB, PIK3CA, PIK3CD, PIK3R1, PIK3R2, PIK3R3).
  PIK3CB group activates AKT1/AKT3/AKT2 by phosphorylation.
  AKT1/AKT3/AKT2 activates BCL2.
  CAMK2A group indirectly activates MAPK1/MAPK3.
  MAPK1/MAPK3 indirectly activates CREB1 group (CREB1, ATF4, CREB3L4, CREB3L3, CREB3, CREB3L1, CREB3L2, CREB5).
  CHRNA7 group activates JAK2.
  JAK2 activates PIK3CB group.

Genes
  CHAT (136136157): choline O-acetyltransferase [K00623; EC 2.3.1.6]
  PIK3CB (136121894): phosphatidylinositol-4,5-bisphosphate 3-kinase catalytic subunit alpha/beta/delta [K00922; EC 2.7.1.153]
  PIK3CA (136122218): phosphatidylinositol-4,5-bisphosphate 3-kinase catalytic subunit alpha/beta/delta [K00922; EC 2.7.1.153]
  PIK3CD (136137001): phosphatidylinositol-4,5-bisphosphate 3-kinase catalytic subunit alpha/beta/delta [K00922; EC 2.7.1.153]
  ACHE (136134788): acetylcholinesterase [K01049; EC 3.1.1.7]
  BCL2 (136132770): apoptosis regulator Bcl-2 [K02161]
  PIK3R1 (136120986): phosphoinositide-3-kinase regulatory subunit alpha/beta/delta [K02649]
  PIK3R2 (136121133): phosphoinositide-3-kinase regulatory subunit alpha/beta/delta [K02649]
  PIK3R3 (136139988): phosphoinositide-3-kinase regulatory subunit alpha/beta/delta [K02649]
  PRKCA (136138678): classical protein kinase C alpha type [K02677; EC 2.7.11.13]
  HRAS (136127647): GTPase HRas [K02833]
  CHRM1 (136126581): muscarinic acetylcholine receptor M1 [K04129]
  CHRM2 (136128108): muscarinic acetylcholine receptor M2 [K04130]
  CHRM3 (136136156): muscarinic acetylcholine receptor M3 [K04131]
  CHRM4 (136126796): muscarinic acetylcholine receptor M4 [K04132]
  CHRM5 (136118631): muscarinic acetylcholine receptor M5 [K04133]
  CACNA1A (136120895): voltage-dependent calcium channel P/Q type alpha-1A [K04344]
  PRKACA (136120671): protein kinase A [K04345; EC 2.7.11.11]
  PRKACB (136126694): protein kinase A [K04345; EC 2.7.11.11]
  GNG12 (136129430): guanine nucleotide-binding protein G(I)/G(S)/G(O) subunit gamma-12 [K04347]
  MAP2K1 (136118026): mitogen-activated protein kinase kinase 1 [K04368; EC 2.7.12.2]
  MAPK1 (136133325): mitogen-activated protein kinase 1/3 [K04371; EC 2.7.11.24]
  MAPK3 (136134400): mitogen-activated protein kinase 1/3 [K04371; EC 2.7.11.24]
  ATF4 (136130502): cyclic AMP-dependent transcription factor ATF-4 [K04374]
  FOS (136117901): proto-oncogene protein c-fos [K04379]
  JAK2 (136124424): Janus kinase 2 [K04447; EC 2.7.10.2]
  AKT1 (136118632): RAC serine/threonine-protein kinase [K04456; EC 2.7.11.1]
  AKT3 (136136354): RAC serine/threonine-protein kinase [K04456; EC 2.7.11.1]
  AKT2 (136141045): RAC serine/threonine-protein kinase [K04456; EC 2.7.11.1]
  CAMK2A (136121299): calcium/calmodulin-dependent protein kinase (CaM kinase) II [K04515; EC 2.7.11.17]
  CAMK2D (136123608): calcium/calmodulin-dependent protein kinase (CaM kinase) II [K04515; EC 2.7.11.17]
  CAMK2B (136128256): calcium/calmodulin-dependent protein kinase (CaM kinase) II [K04515; EC 2.7.11.17]
  CAMK2G (136136284): calcium/calmodulin-dependent protein kinase (CaM kinase) II [K04515; EC 2.7.11.17]
  GNAO1 (136140604): guanine nucleotide-binding protein G(o) subunit alpha [K04534]
  GNB1 (136134186): guanine nucleotide-binding protein G(I)/G(S)/G(T) subunit beta-1 [K04536]
  GNB2 (136134426): guanine nucleotide-binding protein G(I)/G(S)/G(T) subunit beta-2 [K04537]
  GNB5 (136143692): guanine nucleotide-binding protein subunit beta-5 [K04539]
  GNG3 (136126341): guanine nucleotide-binding protein G(I)/G(S)/G(O) subunit gamma-3 [K04540]
  GNG4 (136136442): guanine nucleotide-binding protein G(I)/G(S)/G(O) subunit gamma-4 [K04541]
  GNG5 (136138463): guanine nucleotide-binding protein G(I)/G(S)/G(O) subunit gamma-5 [K04542]
  GNG7 (136121053): guanine nucleotide-binding protein G(I)/G(S)/G(O) subunit gamma-7 [K04543]
  GNG8 (136141386): guanine nucleotide-binding protein G(I)/G(S)/G(O) subunit gamma-8 [K04544]
  GNG10 (136124599): guanine nucleotide-binding protein G(I)/G(S)/G(O) subunit gamma-10 [K04545]
  GNG11 (136128154): guanine nucleotide-binding protein G(I)/G(S)/G(O) subunit gamma-11 [K04546]
  GNG13 (136135609): guanine nucleotide-binding protein G(I)/G(S)/G(O) subunit gamma-13 [K04547]
  GNGT1 (136128220): guanine nucleotide-binding protein G(T) subunit gamma-T1 [K04548]
  GNGT2 (136138838): guanine nucleotide-binding protein G(I)/G(S)/G(O) subunit gamma-T2 [K04549]
  GNAI3 (136123316): guanine nucleotide-binding protein G(i) subunit alpha [K04630]
  GNAI1 (136128094): guanine nucleotide-binding protein G(i) subunit alpha [K04630]
  GNAI2 (136129120): guanine nucleotide-binding protein G(i) subunit alpha [K04630]
  GNAQ (136124484): guanine nucleotide-binding protein G(q) subunit alpha [K04634]
  GNA11 (136120669): guanine nucleotide-binding protein subunit alpha-11 [K04635]
  CHRNA3 (136119159): nicotinic acetylcholine receptor alpha-3 [K04805]
  CHRNA4 (136135156): nicotinic acetylcholine receptor alpha-4 [K04806]
  CHRNA6 (136141913): nicotinic acetylcholine receptor alpha-6 [K04808]
  CHRNA7 (136142779): nicotinic acetylcholine receptor alpha-7 [K04809]
  CHRNB2 (136124616): nicotinic acetylcholine receptor beta-2 [K04813]
  CHRNB4 (136118617): nicotinic acetylcholine receptor beta-4 [K04815]
  CACNA1B (136124518): voltage-dependent calcium channel N type alpha-1B [K04849]
  CACNA1C (136131486): voltage-dependent calcium channel L type alpha-1C [K04850]
  CACNA1D (136129269): voltage-dependent calcium channel L type alpha-1D [K04851]
  CACNA1F (136142725): voltage-dependent calcium channel L type alpha-1F [K04853]
  CACNA1S (136130405): voltage-dependent calcium channel L type alpha-1S [K04857]
  KCNQ1 (136126521): potassium voltage-gated channel KQT-like subfamily member 1 [K04926]
  KCNQ2 (136135154): potassium voltage-gated channel KQT-like subfamily member 2 [K04927]
  KCNQ3 (136137244): potassium voltage-gated channel KQT-like subfamily member 3 [K04928]
  KCNQ4 (136140258): potassium voltage-gated channel KQT-like subfamily member 4 [K04929]
  ITPR1 (136130051): inositol 1,4,5-triphosphate receptor type 1 [K04958]
  ITPR2 (136130544): inositol 1,4,5-triphosphate receptor type 2 [K04959]
  KCNJ2 (136138194): potassium inwardly-rectifying channel subfamily J member 2 [K04996]
  KCNJ3 (136125694): potassium inwardly-rectifying channel subfamily J member 3 [K04997]
  KCNJ6 (136122356): potassium inwardly-rectifying channel subfamily J member 6 [K05000]
  KCNJ12 (136138108): potassium inwardly-rectifying channel subfamily J member 12/18 [K05005]
  KCNJ14 (136140774): potassium inwardly-rectifying channel subfamily J member 14 [K05007]
  FYN (136131945): tyrosine-protein kinase Fyn [K05703; EC 2.7.10.2]
  PLCB2 (136119099): phosphatidylinositol phospholipase C, beta [K05858; EC 3.1.4.11]
  PLCB3 (136127414): phosphatidylinositol phospholipase C, beta [K05858; EC 3.1.4.11]
  PLCB1 (136134846): phosphatidylinositol phospholipase C, beta [K05858; EC 3.1.4.11]
  PLCB4 (136135183): phosphatidylinositol phospholipase C, beta [K05858; EC 3.1.4.11]
  CAMK4 (136121403): calcium/calmodulin-dependent protein kinase IV [K05869; EC 2.7.11.17]
  CREB1 (136125547): cyclic AMP-responsive element-binding protein 1 [K05870]
  GNB3 (136130636): guanine nucleotide-binding protein G(I)/G(S)/G(T) subunit beta-3 isoform X1 [K07825]
  GNG2 (136118260): guanine nucleotide-binding protein G(I)/G(S)/G(O) subunit gamma-2 [K07826]
  KRAS (136130334): GTPase KRas [K07827]
  NRAS (136125894): GTPase NRas [K07828]
  ADCY1 (136128092): adenylate cyclase 1 [K08041; EC 4.6.1.1]
  ADCY2 (136121362): adenylate cyclase 2 [K08042; EC 4.6.1.1]
  ADCY3 (136133971): adenylate cyclase 3 [K08043; EC 4.6.1.1]
  ADCY4 (136119154): adenylate cyclase 4 [K08044; EC 4.6.1.1]
  ADCY5 (136122921): adenylate cyclase 5 [K08045; EC 4.6.1.1]
  ADCY6 (136131503): adenylate cyclase 6 [K08046; EC 4.6.1.1]
  ADCY7 (136140403): adenylate cyclase 7 [K08047; EC 4.6.1.1]
  ADCY8 (136137279): adenylate cyclase 8 [K08048; EC 4.6.1.1]
  ADCY9 (136134798): adenylate cyclase 9 [K08049; EC 4.6.1.1]
  CREB5 (136128131): cyclic AMP-responsive element-binding protein 5 [K09047]
  CREB3L4 (136121119): cyclic AMP-responsive element-binding protein 3 [K09048]
  CREB3L3 (136121305): cyclic AMP-responsive element-binding protein 3 [K09048]
  CREB3 (136124848): cyclic AMP-responsive element-binding protein 3 [K09048]
  CREB3L1 (136126798): cyclic AMP-responsive element-binding protein 3 [K09048]
  CREB3L2 (136128143): cyclic AMP-responsive element-binding protein 3 [K09048]
  SLC5A7 (136133895): solute carrier family 5 (high affinity choline transporter), member 7 [K14387]
  SLC18A3 (136136628): MFS transporter, DHA1 family, solute carrier family 18 (vesicular acetylcholine transporter), member A3 [K14636]
  PRKCB (136134693): classical protein kinase C beta type [K19662; EC 2.7.11.13]
  PRKCG (136141461): classical protein kinase C gamma type [K19663; EC 2.7.11.13]
  PIK3CG (136128028): phosphatidylinositol-4,5-bisphosphate 3-kinase catalytic subunit gamma [K21289; EC 2.7.1.153]
  PIK3R5 (136138092): phosphoinositide-3-kinase regulatory subunit 5/6 [K21290]
  PIK3R6 (136138457): phosphoinositide-3-kinase regulatory subunit 5/6 [K21290]

Name of this pathway: Cholinergic synapse - Phocoena phocoena (harbor porpoise)
KEGG pathway pphc04725
Class: Organismal Systems > Nervous system
